Protein glycosylation in Streptococcus gordonii str. Challis substr. CH1

Class: Protein modification. Proteins placed by automatic annotation (unreviewed entries).

Member. Genes: gtaA (SGO_0975, A8AWV4)
  L-seryl-[protein] + UDP-N-acetyl-alpha-D-glucosamine = 3-O-[N-acetyl-alpha-D-glucosaminyl]-L-seryl-[protein] + UDP + H(+) [RHEA:59872]
Other members. Genes: nss (SGO_0969, A8AWU9), gtfB (SGO_0976, A8AWV5)
